L-serine biosynthesis in Bergeyella cardium

Class: Amino-acid biosynthesis. Proteins placed by automatic annotation (unreviewed entries).

Sub-pathway: L-serine from 3-phospho-D-glycerate
Step 2 of 3: phosphoserine transaminase (EC 2.6.1.52). Genes: serC (DBX24_01125, A0A6P1QUW2)
  O-phospho-L-serine + 2-oxoglutarate = 3-phosphooxypyruvate + L-glutamate [RHEA:14329]
  4-(phosphooxy)-L-threonine + 2-oxoglutarate = (R)-3-hydroxy-2-oxo-4-phosphooxybutanoate + L-glutamate [RHEA:16573]
